CDP-diacylglycerol biosynthesis in Fusarium anthophilum

Class: Phospholipid metabolism. Proteins placed by automatic annotation (unreviewed entries).

Sub-pathway: CDP-diacylglycerol from sn-glycerol 3-phosphate
Step 3 of 3: phosphatidate cytidylyltransferase (EC 2.7.7.41). Genes: FANTH_4236 (A0A8H4ZQ21)
  a 1,2-diacyl-sn-glycero-3-phosphate + CTP + H(+) = a CDP-1,2-diacyl-sn-glycerol + diphosphate [RHEA:16229]

Not placed at a step:
Other members. Genes: FANTH_7242 (A0A8H4ZF57)
